Aromatic amino acid biosynthesis in Pontimonas salivibrio CL-TW6

Genome GCF_002950575.1 (Actinomycetota); 16 of 23 orthologous groups present.

- AroG2, 3-deoxy-D-arabino-heptulosonate 7-phosphate (DAHP) synthase (COG3200; EC 2.5.1.54): C3B54_RS04765 (WP_104914275.1, 458 aa)
  D-erythrose 4-phosphate + phosphoenolpyruvate + H2O = 7-phospho-2-dehydro-3-deoxy-D-arabino-heptonate + phosphate
- AroB, 3-dehydroquinate synthetase (COG0337; EC 4.2.3.4): C3B54_RS05470 (WP_104913604.1, 364 aa)
  7-phospho-2-dehydro-3-deoxy-D-arabino-heptonate = 3-dehydroquinate + phosphate
- AroQ, 3-dehydroquinate dehydratase (COG0757; EC 4.2.1.10): C3B54_RS05465 (WP_104913603.1, 143 aa)
  3-dehydroquinate = 3-dehydroshikimate + H2O
- AroE, Shikimate 5-dehydrogenase (COG0169; EC 1.1.1.25): C3B54_RS05485 (WP_104913606.1, 296 aa)
  shikimate + NADP(+) = 3-dehydroshikimate + NADPH + H(+)
- AroK, Shikimate kinase (COG0703; EC 2.7.1.71): C3B54_RS05475 (WP_104913605.1, 169 aa)
  shikimate + ATP = 3-phosphoshikimate + ADP + H(+)
- AroA, 5-enolpyruvylshikimate-3-phosphate synthase (COG0128; EC 2.5.1.19): C3B54_RS07195 (WP_104913891.1, 448 aa)
  3-phosphoshikimate + phosphoenolpyruvate = 5-O-(1-carboxyvinyl)-3-phosphoshikimate + phosphate
- AroC, Chorismate synthase (COG0082; EC 4.2.3.5): C3B54_RS05480 (WP_104914287.1, 401 aa)
  5-O-(1-carboxyvinyl)-3-phosphoshikimate = chorismate + phosphate
- PheA, Chorismate mutase (COG1605; EC 5.4.99.5): C3B54_RS00470 (WP_211286298.1, 98 aa)
  chorismate = prephenate
- PheA2, Prephenate dehydratase (COG0077; EC 4.2.1.51): C3B54_RS01150 (WP_104914183.1, 314 aa)
  prephenate + H(+) = 3-phenylpyruvate + CO2 + H2O
- TyrA, Prephenate dehydrogenase (COG0287; EC 1.3.1.12): C3B54_RS05780 (WP_104913654.1, 376 aa)
  prephenate + NAD(+) = 3-(4-hydroxyphenyl)pyruvate + CO2 + NADH
- TrpE, Anthranilate/para-aminobenzoate synthases component I (COG0147): C3B54_RS03920 (WP_104913336.1, 472 aa), C3B54_RS05350 (WP_245867811.1, 519 aa)
- PabA, Anthranilate/para-aminobenzoate synthase component II (glutamine amidotransferase) (COG0512): C3B54_RS00955 (WP_104912844.1, 214 aa)
- TrpD, Anthranilate phosphoribosyltransferase glycosyltransferase domain (COG0547; EC 2.4.2.18): C3B54_RS04970 (WP_104913515.1, 355 aa)
  N-(5-phospho-beta-D-ribosyl)anthranilate + diphosphate = 5-phospho-alpha-D-ribose 1-diphosphate + anthranilate
- TrpC, Indole-3-glycerol phosphate synthase (COG0134; EC 4.1.1.48): C3B54_RS05335 (WP_104913578.1, 257 aa)
  1-(2-carboxyphenylamino)-1-deoxy-D-ribulose 5-phosphate + H(+) = (1S,2R)-1-C-(indol-3-yl)glycerol 3-phosphate + CO2 + H2O
- TrpA, Tryptophan synthase alpha chain (COG0159; EC 4.2.1.20): C3B54_RS05325 (WP_104913576.1, 265 aa)
  (1S,2R)-1-C-(indol-3-yl)glycerol 3-phosphate + L-serine = D-glyceraldehyde 3-phosphate + L-tryptophan + H2O
- TrpB, Tryptophan synthase beta chain (COG0133; EC 4.2.1.20): C3B54_RS05330 (WP_104913577.1, 401 aa)
  (1S,2R)-1-C-(indol-3-yl)glycerol 3-phosphate + L-serine = D-glyceraldehyde 3-phosphate + L-tryptophan + H2O
Not found in this genome: AroGA (COG2876), AroG1 (COG0722), AroD (COG0710), AroK2 (COG1685), AroH (COG4401), TrpF (COG0135), TrpB2 (COG1350)
